Siroheme biosynthesis in Gordonibacter massiliensis (ex Traore et al. 2017)

Class: Porphyrin-containing compound metabolism. Proteins placed by automatic annotation (unreviewed entries).

Sub-pathway: sirohydrochlorin from precorrin-2
Step 1 of 1: precorrin-2 dehydrogenase (EC 1.3.1.76). Genes: H7313_04640 (A0A842JCM8)
  precorrin-2 + NAD(+) = sirohydrochlorin + NADH + 2 H(+) [RHEA:15613]
